UDP-alpha-D-xylose biosynthesis in Wolfiporia cocos MD-104 SS10

Class: Nucleotide-sugar biosynthesis. Proteins placed by automatic annotation (unreviewed entries).

Sub-pathway: UDP-alpha-D-xylose from UDP-alpha-D-glucuronate
Step 1 of 1: UDP-glucuronate decarboxylase (EC 4.1.1.35). Genes: WOLCODRAFT_24859 (A0A2H3JHD2)
  UDP-alpha-D-glucuronate + H(+) = UDP-alpha-D-xylose + CO2 [RHEA:23916]
